AGORA2 Citrobacter amalonaticus FDAARGOS 122: NAD metabolism
Organism: Citrobacter amalonaticus FDAARGOS 122
18 reactions and 18 genes.

1. L-aspartate oxidase (ASPO1), EC 1.4.3.16
   L-aspartate + H2O + O2 → Hydrogen peroxide + Ammonium + Oxaloacetate  (cytosol)
   Genes: Citrobacter_amalonaticus_FDAARGOS_122__.RAST.CDS.581

2. L-aspartate oxidase (ASPO5), EC 1.4.3.16
   L-aspartate + Fumarate → H+ + Iminoaspartate + Succinate  (cytosol)

3. quinolinate synthase (QULNS), EC 4.1.99.-
   Dihydroxyacetone phosphate + Iminoaspartate → 2 H2O + phosphate + quinolinate(2-)  (cytosol)
   Genes: Citrobacter_amalonaticus_FDAARGOS_122__.RAST.CDS.3227

4. Nicotinate-Nucleotide Diphosphorylase (Carboxylating) (NNDPR), EC 2.4.2.19
   2 H+ + 5-Phospho-alpha-D-ribose 1-diphosphate + quinolinate(2-) → CO2 + Nicotinate D-ribonucleotide + Diphosphate  (cytosol)
   Genes: Citrobacter_amalonaticus_FDAARGOS_122__.RAST.CDS.2603

5. Nicotinate-Nucleotide Adenylyltransferase (NNATr), EC 2.7.7.1, 2.7.7.18
   ATP + H+ + Nicotinate D-ribonucleotide → Deamino-NAD+ + Diphosphate  (cytosol)
   Genes: Citrobacter_amalonaticus_FDAARGOS_122__.RAST.CDS.3122

6. NAD synthase (nh3) (NADS1), EC 6.3.1.5, 6.3.5.1
   ATP + Deamino-NAD+ + Ammonium → AMP + H+ + NAD+ + Diphosphate  (cytosol)
   Genes: Citrobacter_amalonaticus_FDAARGOS_122__.RAST.CDS.3804

7. Nicotinate-nucleotide dimethylbenzimidazole phosphoribosyltransferase (NNDMBRT), EC 2.4.2.21
   5,6-Dimethylbenzimidazole + Nicotinate D-ribonucleotide → N1-(5-Phospho-alpha-D-ribosyl)-5,6-dimethylbenzimidazole + H+ + Nicotinate  (cytosol)
   Genes: Citrobacter_amalonaticus_FDAARGOS_122__.RAST.CDS.12

8. NAPRTase (NAPRT), EC 2.4.2.11
   H+ + Nicotinate + 5-Phospho-alpha-D-ribose 1-diphosphate → Nicotinate D-ribonucleotide + Diphosphate  (cytosol)
   Genes: Citrobacter_amalonaticus_FDAARGOS_122__.RAST.CDS.3426

9. Nicotinate D-Ribonucleotide Phosphohydrolase (NT5C), EC 3.1.3.-, 3.1.3.5
   H2O + Nicotinate D-ribonucleotide → Nicotinate D-ribonucleoside + phosphate  (cytosol)
   Genes: Citrobacter_amalonaticus_FDAARGOS_122__.RAST.CDS.560 or Citrobacter_amalonaticus_FDAARGOS_122__.RAST.CDS.2948

10. nucleotide phosphatase (NP1_r), EC 2.4.2.1
   H+ + Nicotinate + alpha-D-Ribose 1-phosphate ⇌ Nicotinate D-ribonucleoside + phosphate  (cytosol)
   Genes: Citrobacter_amalonaticus_FDAARGOS_122__.RAST.CDS.3756 or Citrobacter_amalonaticus_FDAARGOS_122__.RAST.CDS.980

11. L-aspartate oxidase (ASPO6), EC 1.4.3.16
   L-aspartate + O2 → Hydrogen peroxide + H+ + Iminoaspartate  (cytosol)
   Genes: Citrobacter_amalonaticus_FDAARGOS_122__.RAST.CDS.581

12. NAD Kinase (NADK), EC 2.7.1.23
   ATP + NAD+ → ADP + H+ + NADP+  (cytosol)
   Genes: Citrobacter_amalonaticus_FDAARGOS_122__.RAST.CDS.616

13. NAD kinase (dTTP) (NADK2), EC 2.7.1.23
   dTTP + NAD+ → dTDP + H+ + NADP+  (cytosol)
   Genes: Citrobacter_amalonaticus_FDAARGOS_122__.RAST.CDS.616

14. nicotinamide-nucleotide adenylyltransferase (NMNAT), EC 2.7.7.1, 2.7.7.18
   ATP + H+ + NMN → NAD+ + Diphosphate  (cytosol)
   Genes: Citrobacter_amalonaticus_FDAARGOS_122__.RAST.CDS.975

15. NMN phosphatase (NMNPH), EC 3.1.3.2
   ADP + H+ + NMN → ATP + N-Ribosylnicotinamide  (cytosol)
   Genes: Citrobacter_amalonaticus_FDAARGOS_122__.RAST.CDS.975

16. Purine-Nucleoside Phosphorylase (PNP), EC 2.4.2.-, 2.4.2.1
   phosphate + N-Ribosylnicotinamide ⇌ H+ + Nicotinamide + alpha-D-Ribose 1-phosphate  (cytosol)
   Genes: (Citrobacter_amalonaticus_FDAARGOS_122__.RAST.CDS.3756 or Citrobacter_amalonaticus_FDAARGOS_122__.RAST.CDS.980) or Citrobacter_amalonaticus_FDAARGOS_122__.RAST.CDS.1652

17. nicotinamidase (NNAM), EC 3.5.1.19
   H2O + Nicotinamide → Nicotinate + Ammonium  (cytosol)
   Genes: Citrobacter_amalonaticus_FDAARGOS_122__.RAST.CDS.3777

18. NAD(P) transhydrogenase (B-specific) (THD1), EC 1.6.1.1
   NAD+ + NADPH ⇌ NADH + NADP+  (cytosol)
   Genes: Citrobacter_amalonaticus_FDAARGOS_122__.RAST.CDS.1449 or Citrobacter_amalonaticus_FDAARGOS_122__.RAST.CDS.3966 or Citrobacter_amalonaticus_FDAARGOS_122__.RAST.CDS.3967

Genes: Citrobacter_amalonaticus_FDAARGOS_122__.RAST.CDS.581, Citrobacter_amalonaticus_FDAARGOS_122__.RAST.CDS.616, Citrobacter_amalonaticus_FDAARGOS_122__.RAST.CDS.3804, Citrobacter_amalonaticus_FDAARGOS_122__.RAST.CDS.3426, Citrobacter_amalonaticus_FDAARGOS_122__.RAST.CDS.975, Citrobacter_amalonaticus_FDAARGOS_122__.RAST.CDS.3777, Citrobacter_amalonaticus_FDAARGOS_122__.RAST.CDS.3122, Citrobacter_amalonaticus_FDAARGOS_122__.RAST.CDS.12, Citrobacter_amalonaticus_FDAARGOS_122__.RAST.CDS.2603, Citrobacter_amalonaticus_FDAARGOS_122__.RAST.CDS.3756, Citrobacter_amalonaticus_FDAARGOS_122__.RAST.CDS.980, Citrobacter_amalonaticus_FDAARGOS_122__.RAST.CDS.560, Citrobacter_amalonaticus_FDAARGOS_122__.RAST.CDS.2948, Citrobacter_amalonaticus_FDAARGOS_122__.RAST.CDS.1652, Citrobacter_amalonaticus_FDAARGOS_122__.RAST.CDS.3227, Citrobacter_amalonaticus_FDAARGOS_122__.RAST.CDS.1449, Citrobacter_amalonaticus_FDAARGOS_122__.RAST.CDS.3966, Citrobacter_amalonaticus_FDAARGOS_122__.RAST.CDS.3967